# Pentose and glucuronate interconversions - Thermodesulfatator indicus
KEGG pathway tid00040
Organism: Thermodesulfatator indicus (Prokaryotes > Bacteria > Thermodesulfobacteriota > Thermodesulfatator)
Derived from the reference map by orthology, which does not show that the pathway is active here.
Class: Metabolism > Carbohydrate metabolism

Reactions
* UDP-glucose <=> UDP-glucuronate. UDP-glucose + H2O + 2 NAD+ <=> UDP-glucuronate + 2 NADH + 2 H+ (R00286, EC 1.1.1.22). Catalysed by UDPglucose 6-dehydrogenase: Thein_1210.
* D-Glucose 1-phosphate => UDP-glucose. UTP + D-Glucose 1-phosphate <=> Diphosphate + UDP-glucose (R00289, EC 2.7.7.9). Catalysed by UTP--glucose-1-phosphate uridylyltransferase: Thein_2140.
* D-Ribulose 5-phosphate <=> D-Xylulose 5-phosphate (R01529, EC 5.1.3.1). Catalysed by ribulose-phosphate 3-epimerase: Thein_0314.
* D-Ribulose 1-phosphate <=> Glycerone phosphate + Glycolaldehyde (R12696, EC 4.1.2.17). Catalysed by L-fuculose-phosphate aldolase: Thein_1209.
